Pathway: Hormone signaling - Atta colombica
KEGG pathway acoc04081
Organism: Atta colombica (Eukaryotes > Animals > Insects > Hymenoptera)
Projected from a reference pathway through KEGG orthologs, so not all of it need apply to this organism.
Only part of this genome's gene assignments is listed here.
Class: Environmental Information Processing > Signaling molecules and interaction

Interactions and regulation (reference wiring, genes placed by orthology):
* Galphaq group (Galphaq, Gbeta13F, Gbeta5, Ggamma1, Ggamma30A) activates Plc21C/108687948 [PLCB]/108689013 [PLCB].
* Urodilatin activates 108690029 [NPR1]/108690034 [NPR1].
* 108690029 [NPR1]/108690034 [NPR1] activates 3',5'-Cyclic GMP.
* 3',5'-Cyclic GMP activates for.
* Dh44-R1 activates Galphaq group, Galphai group (Galphai, Galphao, Gbeta13F, Gbeta5, Ggamma1, Ggamma30A) and Galphas group (Galphas, Gbeta13F, Gbeta5, Ggamma1, Ggamma30A).
* Galphas group activates Adcy2 group (Adcy2, Ac3, Adcy8, Ac13E, 108688493 [ADCY5]).
* Adcy2 group activates 3',5'-Cyclic AMP.
* 3',5'-Cyclic AMP activates Pka-C1/108688754 [PKA].
* Galphai group inhibits Adcy2 group.
* 108687122 [HCRTR2] activates Galphaq group and Galphas group.
* Dopamine activates Dop1.
* Dop1 activates Galphas group.
* Dop1 activates Galphaq group.
* Galphai group activates Nos.
* 108687358 [AVP] activates AkhR.
* AkhR activates Galphas group.
* chico activates Pi3K92E/Pi3K21B.
* hop activates Stat92E.
* ETHR activates Galphas group and Galphaq group.
* 108685630 [CCKAR] activates Galphaq group and cta group (cta, Gbeta13F, Gbeta5, Ggamma1, Ggamma30A).
* cta group activates Rho1.
* Mad activates Med.
* Src64B activates Pi3K92E/Pi3K21B.
* Dh44-R2 activates Galphaq group and Galphas group.

Genes:
* Pi3K92E (108693248): phosphatidylinositol 4,5-bisphosphate 3-kinase catalytic subunit delta isoform [K00922; EC 2.7.1.153]
* Pi3K21B (108687967): phosphoinositide-3-kinase regulatory subunit alpha/beta/delta [K02649]
* Dop1 (108687306): dopamine receptor D1 [K04144]
* 108685630: cholecystokinin A receptor [K04194]
* AkhR (108690776): arginine vasopressin receptor 1A [K04226]
* 108687122: hypocretin (orexin) receptor 2 [K04239]
* ETHR (108690708): growth hormone secretagogue receptor [K04284]
* Pka-C1 (108687950): cAMP-dependent protein kinase catalytic subunit [K04345; EC 2.7.11.11]
* 108688754: LOW QUALITY PROTEIN: cAMP-dependent protein kinase catalytic subunit beta-like [K04345; EC 2.7.11.11]
* cta (108689176): guanine nucleotide-binding protein subunit alpha-12 [K04346]
* Ggamma1 (108692057): guanine nucleotide-binding protein G(I)/G(S)/G(O) subunit gamma-12 [K04347]
* hop (108688934): tyrosine-protein kinase hopscotch-like isoform X1 [K04447; EC 2.7.10.2]
* Med (108691781): mothers against decapentaplegic homolog 4 [K04501]
* Rho1 (108695189): Ras homolog gene family, member A [K04513]
* Galphao (108686247): guanine nucleotide-binding protein G(o) subunit alpha [K04534]
* Gbeta13F (108692209): guanine nucleotide-binding protein G(I)/G(S)/G(T) subunit beta-1 [K04536]
* Gbeta5 (108688880): guanine nucleotide-binding protein subunit beta-5 [K04539]
* Ggamma30A (108692336): guanine nucleotide-binding protein G(I)/G(S)/G(O) subunit gamma-13 [K04547]
* Dh44-R1 (108689327): corticotropin releasing hormone receptor 1 [K04578]
* Dh44-R2 (108685556): secretin receptor [K04585]
* Galphai (108694967): guanine nucleotide-binding protein G(i) subunit alpha [K04630]
* Galphas (108691968): guanine nucleotide-binding protein G(s) subunit alpha [K04632]
* Galphaq (108685265): guanine nucleotide-binding protein G(q) subunit alpha [K04634]
* sax (108688312): activin receptor type-1-like [K04675; EC 2.7.11.30]
* Mad (108689637): mothers against decapentaplegic homolog 1 [K04676]
* 108687358: arginine vasopressin [K05242]
* Src64B (108690501): tyrosine-protein kinase Src64B isoform X1 [K05704; EC 2.7.10.2]
* 108687948: 1-phosphatidylinositol 4,5-bisphosphate phosphodiesterase-like [K05858; EC 3.1.4.11]
* 108689013: 1-phosphatidylinositol 4,5-bisphosphate phosphodiesterase-like isoform X1 [K05858; EC 3.1.4.11]
* Plc21C (108691014): 1-phosphatidylinositol 4,5-bisphosphate phosphodiesterase classes I and II isoform X1 [K05858; EC 3.1.4.11]
* AdipoR (108688894): adiponectin receptor [K07297]
* Lkb1 (108687832): serine/threonine-protein kinase STK11 [K07298; EC 2.7.11.1]
* for (108694673): LOW QUALITY PROTEIN: cGMP-dependent protein kinase, isozyme 2 forms cD4/T1/T3A/T3B [K07376; EC 2.7.11.12]
* Adcy2 (108685575): adenylate cyclase type 2 isoform X1 [K08042; EC 4.6.1.1]
* Ac3 (108691651): adenylate cyclase type 3-like [K08043; EC 4.6.1.1]
* 108688493: adenylate cyclase type 6 [K08045; EC 4.6.1.1]
* Adcy8 (108691760): adenylate cyclase type 8-like isoform X1 [K08048; EC 4.6.1.1]
* Ac13E (108692980): adenylate cyclase type 9 [K08049; EC 4.6.1.1]
* kar (108692483): MFS transporter, MCT family, solute carrier family 16 (monocarboxylic acid transporters), member 10 [K08187]
* Stat92E (108688340): signal transducer and activator of transcription 5B [K11224]
* 108690029: atrial natriuretic peptide receptor 1-like [K12323; EC 4.6.1.2]
* 108690034: atrial natriuretic peptide receptor 1 [K12323; EC 4.6.1.2]
* Nos (108693421): nitric oxide synthase, salivary gland [K13240; EC 1.14.13.39]
* tkv (108686184): bone morphogenetic protein receptor type-1B [K13578; EC 2.7.11.30]
* chico (108694672): insulin receptor substrate 1 [K16172]
